Organism: Photobacterium damselae subsp. damselae CIP 102761. Proteins placed by automatic annotation (unreviewed entries).

Member: glucose-1-phosphate adenylyltransferase (EC 2.7.7.27). Genes: glgC (VDA_000784, D0Z2Y3)
  alpha-D-glucose 1-phosphate + ATP + H(+) = ADP-alpha-D-glucose + diphosphate [RHEA:12120]
Member: starch synthase (EC 2.4.1.21). Genes: glgA (VDA_000783, D0Z2Y2)
  [(1->4)-alpha-D-glucosyl](n) + ADP-alpha-D-glucose = [(1->4)-alpha-D-glucosyl](n+1) + ADP + H(+) [RHEA:18189]
Other members. Genes: glgB (VDA_000678, D0Z2M7)

Pathway: glycogen biosynthesis (glycan biosynthesis) in Photobacterium damselae subsp. damselae CIP 102761.
